Atrazine degradation - Stereum hirsutum
KEGG pathway shs00791
Organism: Stereum hirsutum (Eukaryotes > Fungi > Basidiomycetes > Agaricomycetes)
Derived from the reference map by orthology, which does not show that the pathway is active here.
Class: Metabolism > Xenobiotics biodegradation and metabolism

Reactions:
  Urea => CO2. Urea + H2O <=> CO2 + 2 Ammonia (R00131, EC 3.5.1.5). Catalysed by urease: STEHIDRAFT_72652.
  Urea => Urea-1-carboxylate. ATP + Urea + HCO3- <=> ADP + Orthophosphate + Urea-1-carboxylate (R00774, EC 6.3.4.6). Catalysed by urea/guanidine carboxylase: STEHIDRAFT_60420.
  Urea => HCO3-. Urea + 2 H2O <=> HCO3- + 2 Ammonia (R13420, EC 3.5.1.5). Catalysed by urease: STEHIDRAFT_72652.
  ATP + Guanidine + HCO3- <=> ADP + Orthophosphate + Carboxyguanidine (R13626, EC 6.3.4.26). Catalysed by urea/guanidine carboxylase: STEHIDRAFT_60420.
